Gut microbiome atlas model msp_0994: genome-scale metabolic model of Selenomonadaceae bacterium UBA2829 (metagenomic species pangenome msp_0994)
An automatically built model of a metagenomic species pangenome from the Human Gut Microbiome Atlas. It has no gene rules.

The model has 1384 reactions, 1354 metabolites and 0 genes. Metabolites by compartment: cytosol 1210, boundary 143, extracellularC 1.
The model file names no subsystems; reactions are grouped by the subsystem or pathway that their identifiers have in BiGG, VMH, KEGG or MetaCyc, so a group may be only a fragment of its pathway.

Subsystems (reactions, genes):
- Reactions with no subsystem: 399, 0
- Transport: 154, 0
- Exchange and demand reactions: 133, 0
- Purine metabolism: 55, 0
- Pyrimidine metabolism: 42, 0
- Fatty acid biosynthesis: 34, 0
- Porphyrin and chlorophyll metabolism: 29, 0
- Cysteine and methionine metabolism: 28, 0
- Arginine and proline metabolism: 20, 0
- Glycolysis / Gluconeogenesis: 19, 0
- Galactose metabolism: 19, 0
- Phenylalanine, tyrosine and tryptophan biosynthesis: 18, 0
- Starch and sucrose metabolism: 17, 0
- Aminoacyl-tRNA biosynthesis: 17, 0
- Terpenoid backbone biosynthesis: 15, 0
- Alanine, aspartate and glutamate metabolism: 14, 0
- Amino sugar and nucleotide sugar metabolism: 13, 0
- Nicotinate and nicotinamide metabolism: 13, 0
- Glycine, serine and threonine metabolism: 13, 0
- Lipopolysaccharide biosynthesis: 13, 0
- Pantothenate and CoA biosynthesis: 12, 0
- Lysine biosynthesis: 12, 0
- Glycerolipid metabolism: 12, 0
- Fructose and mannose metabolism: 12, 0
- Valine, leucine and isoleucine biosynthesis: 12, 0
- Riboflavin metabolism: 11, 0
- Folate biosynthesis: 9, 0
- Thiamine metabolism: 9, 0
- Pentose phosphate pathway: 9, 0
- Pyruvate metabolism: 8, 0
- Valine, leucine and isoleucine degradation: 8, 0
- Histidine metabolism: 8, 0
- Tyrosine metabolism: 8, 0
- Drug metabolism - other enzymes: 8, 0
- Pentose and glucuronate interconversions: 7, 0
- One carbon pool by folate: 7, 0
- Streptomycin biosynthesis: 6, 0
- Citrate cycle (TCA cycle): 6, 0
- Aminobenzoate degradation: 6, 0
- Peptidoglycan biosynthesis: 6, 0
- Selenocompound metabolism: 6, 0
- Biosynthesis of unsaturated fatty acids: 6, 0
- Methane metabolism: 5, 0
- Vitamin B6 metabolism: 5, 0
- Ubiquinone and other terpenoid-quinone biosynthesis: 5, 0
- Butanoate metabolism: 5, 0
- Nitrogen metabolism: 4, 0
- Glutathione metabolism: 4, 0
- Lysine degradation: 4, 0
- Glyoxylate and dicarboxylate metabolism: 4, 0
- Sulfur metabolism: 4, 0
- Phenylalanine metabolism: 4, 0
- Glycerophospholipid metabolism: 4, 0
- Biotin metabolism: 4, 0
- Propanoate metabolism: 4, 0
- Phenylpropanoid biosynthesis: 4, 0
- D-Glutamine and D-glutamate metabolism: 3, 0
- D-Alanine metabolism: 3, 0
- Sphingolipid metabolism: 3, 0
- D-Arginine and D-ornithine metabolism: 3, 0
- Synthesis and degradation of ketone bodies: 2, 0
- beta-Alanine metabolism: 2, 0
- Carbon fixation in photosynthetic organisms: 2, 0
- Inositol phosphate metabolism: 2, 0
- Cyanoamino acid metabolism: 2, 0
- Polyketide sugar unit biosynthesis: 2, 0
- Benzoate degradation: 2, 0
- enterobacterial common antigen biosynthesis: 2, 0
- Steroid hormone biosynthesis: 2, 0
- Naphthalene degradation: 2, 0
- adenosylcobalamin biosynthesis II (aerobic): 2, 0
- Ascorbate and aldarate metabolism: 2, 0
- Chloroalkane and chloroalkene degradation: 2, 0
- (aminomethyl)phosphonate degradation: 1, 0
- superpathway of chorismate metabolism: 1, 0
- S-methyl-5-thio-alpha-D-ribose 1-phosphate degradation II: 1, 0
- guaiacol biosynthesis: 1, 0
- glycerol degradation V: 1, 0
- Fatty acid elongation: 1, 0
- superpathway of (Kdo)2-lipid A biosynthesis: 1, 0
- succinoglycan biosynthesis: 1, 0
- sedoheptulose bisphosphate bypass: 1, 0
- L-lysine biosynthesis I: 1, 0
- C5-Branched dibasic acid metabolism: 1, 0
- methylglyoxal degradation VI: 1, 0
- Tryptophan metabolism: 1, 0
- superpathway of seleno-compound metabolism: 1, 0
- lactose degradation II: 1, 0
- Chlorocyclohexane and chlorobenzene degradation: 1, 0
- poly(ribitol phosphate) wall teichoic acid biosynthesis I (B. subtilis): 1, 0
- Biosynthesis of ansamycins: 1, 0
- Metabolism of xenobiotics by cytochrome P450: 1, 0
- long-chain fatty acid activation: 1, 0
- Fatty Acid Degradation: 1, 0
- N-Glycan biosynthesis: 1, 0
- Ether lipid metabolism: 1, 0
- Glycosphingolipid biosynthesis - ganglio series: 1, 0
- UREA CYCLE: 1, 0
- superpathway of fatty acid biosynthesis II (plant): 1, 0
- superpathway of branched chain amino acid biosynthesis: 1, 0
- spermine and spermidine degradation I: 1, 0
- superpathway of phospholipid biosynthesis I (bacteria): 1, 0
- Drug metabolism - cytochrome P450: 1, 0
- Phosphonate and phosphinate metabolism: 1, 0
- ATP biosynthesis: 1, 0
- L-leucine degradation I: 1, 0

Biomass reaction Biomass_Bacteria: 54.613 H2O + 59.98 ATP + 0.001787 NAD + 4.5e-05 NADH + 0.000335 NADPH + 0.000112 NADP + 0.000168 CoA + 0.01128 NH3 + 0.000223 FAD + 0.000223 Pyridoxal phosphate + 0.000223 S-Adenosyl-L-methionine + 0.000279 Acetyl-CoA + 0.2557 L-Glutamate + 0.000223 Heme + 0.003008 Mn2+ + 0.5953 Glycine + 0.003008 Zn2+ + 0.4991 L-Alanine + 0.2091 GTP + 0.3334 L-Lysine + 0.2342 L-Aspartate + 0.000223 GSH + 0.00376 Sulfate + 0.2874 L-Arginine + 0.1298 CTP + 0.2557 L-Glutamine + 0.2097 L-Serine + 0.000223 TPP + 0.003008 Cu2+ + 0.1493 L-Methionine + 0.1401 UTP + 0.004512 Ca2+ + 0.05523 L-Tryptophan + 0.18 L-Phenylalanine + 0.134 L-Tyrosine + 3.1e-05 Malonyl-CoA + 9.8e-05 Succinyl-CoA + 0.08899 L-Cysteine + 0.000223 Tetrahydrofolate + 0.004512 Cl- + 0.4378 L-Leucine + 0.02481 dATP + 0.03327 Putrescine + 0.0921 L-Histidine + 0.000223 5-10-Methylenetetrahydrofolate + 0.2148 L-Proline + 0.2342 L-Asparagine + 0.003008 Co2+ + 0.4119 L-Valine + 0.2465 L-Threonine + 0.000223 10-Formyltetrahydrofolate + 0.000223 Chorismate + 0.000223 Riboflavin + 0.02561 dGTP + 0.007519 Mg + 0.006744 Spermidine + 0.2823 L-Isoleucine + 0.000223 5-Methyltetrahydrofolate + 0.02561 dCTP + 0.02481 TTP + 0.000223 Siroheme + 5.5e-05 Bactoprenyl diphosphate + 0.006767 Fe2+ + 0.006767 fe3 + 0.001345 two linked disacharide tripeptide murein units (uncrosslinked, middle of chain) + 0.000605 two disacharide linked murein units, tripeptide crosslinked tetrapeptide (A2pm->D-ala) (middle of chain) + 0.005381 two linked disacharide tetrapeptide murein units (uncrosslinked, middle of chain) + 0.005448 two disacharide linked murein units, tetrapeptide corsslinked tetrapeptide (A2pm->D-ala) (middle of chain) + 0.000673 three disacharide linked murein units (tetrapeptide crosslinked tetrapeptide (A2pm->D-ala) & tetrapeptide corsslinked tetrapeptide (A2pm->D-ala)) (middle of chain) => 59.81 ADP + 58.8062 Phosphate + 0.7498 PPi + 59.81 H+ + Biomass